Organism: Cucumis sativus
Source: MapMan bin assignment (MapMan store resource 536)

Component APC3 (1):
csav3_1g045710

Component APC6 (1):
csav3_4g030530

Component APC7 (1):
csav3_6g017350

Component APC8 (1):
csav3_1g008170

MapMan bin: Cell division > cell cycle organisation > metaphase to anaphase transition > Anaphase-Promoting Complex/Cyclosome (APC/C)-dependent ubiquitination > APC/C E3 ubiquitin protein ligase complex > arc lamp subcomplex
Identifier: 13.2.4.1.1.2
Parent bin: Cell division > cell cycle organisation > metaphase to anaphase transition > Anaphase-Promoting Complex/Cyclosome (APC/C)-dependent ubiquitination > APC/C E3 ubiquitin protein ligase complex
Child terms with annotated genes: Cell division > cell cycle organisation > metaphase to anaphase transition > Anaphase-Promoting Complex/Cyclosome (APC/C)-dependent ubiquitination > APC/C E3 ubiquitin protein ligase complex > arc lamp subcomplex > component APC3 (1); Cell division > cell cycle organisation > metaphase to anaphase transition > Anaphase-Promoting Complex/Cyclosome (APC/C)-dependent ubiquitination > APC/C E3 ubiquitin protein ligase complex > arc lamp subcomplex > component APC6 (1); Cell division > cell cycle organisation > metaphase to anaphase transition > Anaphase-Promoting Complex/Cyclosome (APC/C)-dependent ubiquitination > APC/C E3 ubiquitin protein ligase complex > arc lamp subcomplex > component APC7 (1); Cell division > cell cycle organisation > metaphase to anaphase transition > Anaphase-Promoting Complex/Cyclosome (APC/C)-dependent ubiquitination > APC/C E3 ubiquitin protein ligase complex > arc lamp subcomplex > component APC8 (1)
